A KEGG organism pathway
Organism: Yersinia alsatica (Prokaryotes > Bacteria > Enterobacteria > Yersinia)
Derived from the reference map by orthology, which does not show that the pathway is active here.

Reaction sequence 1:
Step 1: alpha-D-Glucose => alpha-D-Glucose 6-phosphate. ATP + alpha-D-Glucose <=> ADP + alpha-D-Glucose 6-phosphate (R01786, EC 2.7.1.2). Catalysed by glucokinase: glk (N0H69_09570).
Step 2: alpha-D-Glucose 6-phosphate <=> D-Fructose 6-phosphate (R13199, EC 5.3.1.9). Catalysed by glucose-6-phosphate isomerase: pgi (N0H69_04850).
Step 3: D-Fructose 6-phosphate => D-Fructose 1,6-bisphosphate. ATP + D-Fructose 6-phosphate <=> ADP + D-Fructose 1,6-bisphosphate (R00756, EC 2.7.1.11). Catalysed by 6-phosphofructokinase 1: pfkA (N0H69_21480); 6-phosphofructokinase 2: pfkB (N0H69_07080).
Step 4: D-Fructose 1,6-bisphosphate <=> Glycerone phosphate + D-Glyceraldehyde 3-phosphate (R01068, EC 4.1.2.13). Catalysed by fructose-bisphosphate aldolase, class II: fbaA (N0H69_07270).
Step 5: Glycerone phosphate <=> D-Glyceraldehyde 3-phosphate. D-Glyceraldehyde 3-phosphate <=> Glycerone phosphate (R01015, EC 5.3.1.1). Catalysed by triosephosphate isomerase (TIM): tpiA (N0H69_21465).
Step 6: D-Glyceraldehyde 3-phosphate <=> 3-Phospho-D-glyceroyl phosphate. D-Glyceraldehyde 3-phosphate + Orthophosphate + NAD+ <=> 3-Phospho-D-glyceroyl phosphate + NADH + H+ (R01061, EC 1.2.1.12). Catalysed by glyceraldehyde 3-phosphate dehydrogenase (phosphorylating): gapA (N0H69_14945), gap (N0H69_16880).
Step 7: 3-Phospho-D-glyceroyl phosphate <=> 3-Phospho-D-glycerate. ATP + 3-Phospho-D-glycerate <=> ADP + 3-Phospho-D-glyceroyl phosphate (R01512, EC 2.7.2.3). Catalysed by phosphoglycerate kinase: pgk (N0H69_07265).
Step 8: 3-Phospho-D-glycerate <=> 2-Phospho-D-glycerate. 2-Phospho-D-glycerate <=> 3-Phospho-D-glycerate (R01518, EC 5.4.2.11, 5.4.2.12). Catalysed by 2,3-bisphosphoglycerate-dependent phosphoglycerate mutase: gpmA (N0H69_18140); 2,3-bisphosphoglycerate-independent phosphoglycerate mutase: gpmM (N0H69_21540); 2,3-bisphosphoglycerate-dependent phosphoglycerate mutase: gpmB (N0H69_03255).
Step 9: 2-Phospho-D-glycerate <=> Phosphoenolpyruvate. 2-Phospho-D-glycerate <=> Phosphoenolpyruvate + H2O (R00658, EC 4.2.1.11). Catalysed by enolase 1/2/3: eno (N0H69_03985).
Step 10: Phosphoenolpyruvate => Pyruvate. ATP + Pyruvate <=> ADP + Phosphoenolpyruvate (R00200, EC 2.7.1.40). Catalysed by pyruvate kinase: pykF (N0H69_13460), pyk (N0H69_15135).

Reaction sequence 2:
Step 1: Oxaloacetate => Phosphoenolpyruvate. ATP + Oxaloacetate <=> ADP + Phosphoenolpyruvate + CO2 (R00341, EC 4.1.1.49). Catalysed by phosphoenolpyruvate carboxykinase (ATP): pckA (N0H69_00925).
Step 2: Phosphoenolpyruvate <=> 2-Phospho-D-glycerate. Reaction R00658 (eno), as in step 9 of reaction sequence 1.
Step 3: 2-Phospho-D-glycerate <=> 3-Phospho-D-glycerate. Reaction R01518 (gpmA, gpmM, gpmB), as in step 8 of reaction sequence 1.
Step 4: 3-Phospho-D-glycerate <=> 3-Phospho-D-glyceroyl phosphate. Reaction R01512 (pgk), as in step 7 of reaction sequence 1.
Step 5: 3-Phospho-D-glyceroyl phosphate <=> D-Glyceraldehyde 3-phosphate. Reaction R01061 (gapA, gap), as in step 6 of reaction sequence 1.
Step 6: D-Glyceraldehyde 3-phosphate <=> Glycerone phosphate. Reaction R01015 (tpiA), as in step 5 of reaction sequence 1.
Step 7: Glycerone phosphate + D-Glyceraldehyde 3-phosphate <=> D-Fructose 1,6-bisphosphate. Reaction R01068 (fbaA), as in step 4 of reaction sequence 1.
Step 8: D-Fructose 1,6-bisphosphate => D-Fructose 6-phosphate. D-Fructose 1,6-bisphosphate + H2O <=> D-Fructose 6-phosphate + Orthophosphate (R00762, EC 3.1.3.11). Catalysed by fructose-1,6-bisphosphatase II: glpX (N0H69_21440); fructose-1,6-bisphosphatase I: fbp (N0H69_02165).

Reaction sequence 3:
Step 1: Pyruvate + Thiamin diphosphate => 2-(alpha-Hydroxyethyl)thiamine diphosphate. Pyruvate + Thiamin diphosphate <=> 2-(alpha-Hydroxyethyl)thiamine diphosphate + CO2 (R00014, EC 1.2.4.1). Catalysed by pyruvate dehydrogenase E1 component: aceE (N0H69_03745).
Step 2: 2-(alpha-Hydroxyethyl)thiamine diphosphate + Enzyme N6-(lipoyl)lysine <=> [Dihydrolipoyllysine-residue acetyltransferase] S-acetyldihydrolipoyllysine + Thiamin diphosphate (R03270, EC 1.2.4.1). Catalysed by pyruvate dehydrogenase E1 component: aceE.
Step 3: [Dihydrolipoyllysine-residue acetyltransferase] S-acetyldihydrolipoyllysine <=> Acetyl-CoA + Enzyme N6-(dihydrolipoyl)lysine. Acetyl-CoA + Enzyme N6-(dihydrolipoyl)lysine <=> CoA + [Dihydrolipoyllysine-residue acetyltransferase] S-acetyldihydrolipoyllysine (R02569, EC 2.3.1.12). Catalysed by pyruvate dehydrogenase E2 component (dihydrolipoyllysine-residue acetyltransferase): aceF (N0H69_03750).
- Alternative to steps 1-3: Pyruvate => Acetyl-CoA. Pyruvate + CoA + NAD+ <=> Acetyl-CoA + CO2 + NADH + H+ (R00209, EC 1.2.1.104). Catalysed by pyruvate dehydrogenase E1 component: aceE; dihydrolipoyl dehydrogenase: lpdA (N0H69_03755), N0H69_21290; pyruvate dehydrogenase E2 component (dihydrolipoyllysine-residue acetyltransferase): aceF. Alternatively: 2 Reduced ferredoxin + Acetyl-CoA + CO2 + 2 H+ <=> 2 Oxidized ferredoxin + Pyruvate + CoA (R01196, EC 1.2.7.1). Catalysed by pyruvate-ferredoxin/flavodoxin oxidoreductase: nifJ (N0H69_13780). Alternatively: Pyruvate + CoA + Oxidized flavodoxin <=> Acetyl-CoA + CO2 + Reduced flavodoxin (R10866, EC 1.2.8.1). Catalysed by pyruvate-ferredoxin/flavodoxin oxidoreductase: nifJ.
Step 4: Enzyme N6-(dihydrolipoyl)lysine <=> Enzyme N6-(lipoyl)lysine. Enzyme N6-(dihydrolipoyl)lysine + NAD+ <=> Enzyme N6-(lipoyl)lysine + NADH + H+ (R07618, EC 1.8.1.4). Catalysed by dihydrolipoyl dehydrogenase: lpdA, N0H69_21290.

Further reactions:
- alpha-D-Glucose <=> beta-D-Glucose (R01602, EC 5.1.3.3). Catalysed by aldose 1-epimerase: galM (N0H69_18130).
- beta-D-Glucose => beta-D-Glucose 6-phosphate. ATP + beta-D-Glucose <=> ADP + beta-D-Glucose 6-phosphate (R01600, EC 2.7.1.2). Catalysed by glucokinase: glk.
- alpha-D-Glucose 6-phosphate <=> beta-D-Glucose 6-phosphate (R02739, EC 5.1.3.15, 5.3.1.9). Catalysed by glucose-6-phosphate 1-epimerase: N0H69_14950; glucose-6-phosphate isomerase: pgi.
- alpha-D-Glucose 6-phosphate <=> beta-D-Fructose 6-phosphate (R02740, EC 5.3.1.9). Catalysed by glucose-6-phosphate isomerase: pgi.
- Pyruvate <=> Phosphoenolpyruvate. ATP + Pyruvate + H2O <=> AMP + Phosphoenolpyruvate + Orthophosphate (R00199, EC 2.7.9.2). Catalysed by pyruvate, water dikinase: ppsA (N0H69_13395).
- Acetate => Acetyl-CoA. ATP + Acetate + CoA <=> AMP + Diphosphate + Acetyl-CoA (R00235, EC 6.2.1.1). Catalysed by acetyl-CoA synthetase: acs (N0H69_01510).
- Acetaldehyde <=> Acetate. Acetaldehyde + NAD+ + H2O <=> Acetate + NADH + H+ (R00710, EC 1.2.1.3). Catalysed by aldehyde dehydrogenase (NAD+): N0H69_12780.
- Ethanol <=> Acetaldehyde. Ethanol + NADP+ <=> Acetaldehyde + NADPH + H+ (R00746, EC 1.1.1.2). Catalysed by alcohol dehydrogenase (NADP+): N0H69_05590.
- Ethanol <=> Acetaldehyde. Ethanol + NAD+ <=> Acetaldehyde + NADH + H+ (R00754, EC 1.1.1.1). Catalysed by S-(hydroxymethyl)glutathione dehydrogenase / alcohol dehydrogenase: N0H69_17615; acetaldehyde dehydrogenase / alcohol dehydrogenase: adhE (N0H69_14815); alcohol dehydrogenase: fucO (N0H69_03175).
- D-Glucose 1-phosphate => alpha-D-Glucose. D-Glucose 1-phosphate + H2O <=> alpha-D-Glucose + Orthophosphate (R00947, EC 3.1.3.10). Catalysed by glucose-1-phosphatase: agp (N0H69_10000); glucose-1-phosphatase: yihX (N0H69_21800).
- D-Glucose 1-phosphate <=> alpha-D-Glucose 6-phosphate (R00959, EC 5.4.2.2). Catalysed by phosphoglucomutase: pgm (N0H69_18405).
- D-Glucose => alpha-D-Glucose 6-phosphate. Protein N(pi)-phospho-L-histidine + D-Glucose <=> Protein histidine + alpha-D-Glucose 6-phosphate (R02738, EC 2.7.1.199). Catalysed by sugar PTS system EIIA component: crr (N0H69_09380); glucose PTS system EIICB or EIICBA component: ptsG (N0H69_11915); maltose/glucose PTS system EIICB component: malX (N0H69_14320).
- Salicin => Salicin 6-phosphate. Protein N(pi)-phospho-L-histidine + Salicin <=> Protein histidine + Salicin 6-phosphate (R04394, EC 2.7.1.-). Catalysed by beta-glucoside (arbutin/salicin/cellobiose) PTS system EIICB component: ascF (N0H69_09790); sugar PTS system EIIA component: crr.
- Salicin 6-phosphate => beta-D-Glucose 6-phosphate. Salicin 6-phosphate + H2O <=> Salicyl alcohol + beta-D-Glucose 6-phosphate (R05134, EC 3.2.1.86). Catalysed by 6-phospho-beta-glucosidase: N0H69_01065; 6-phospho-beta-glucosidase: N0H69_00055, N0H69_08425, ascB (N0H69_09660), N0H69_09795, N0H69_09980, N0H69_10645, N0H69_14415.
- Arbutin => Arbutin 6-phosphate. Protein N(pi)-phospho-L-histidine + Arbutin <=> Protein histidine + Arbutin 6-phosphate (R05132, EC 2.7.1.-). Catalysed by beta-glucoside (arbutin/salicin/cellobiose) PTS system EIICB component: ascF; sugar PTS system EIIA component: crr.
- Arbutin 6-phosphate => beta-D-Glucose 6-phosphate. Arbutin 6-phosphate + H2O <=> Hydroquinone + beta-D-Glucose 6-phosphate (R05133, EC 3.2.1.86). Catalysed by 6-phospho-beta-glucosidase: N0H69_01065; 6-phospho-beta-glucosidase: N0H69_00055, N0H69_08425, ascB, N0H69_09795, N0H69_09980, N0H69_10645, N0H69_14415.

Compounds on the reference map, across all species:
Pyruvate; Acetyl-CoA; D-Glucose; Acetate; Oxaloacetate; Thiamin diphosphate; Phosphoenolpyruvate; Acetaldehyde; D-Fructose 6-phosphate; D-Glucose 1-phosphate; Glycerone phosphate; D-Glyceraldehyde 3-phosphate; (S)-Lactate; 3-Phospho-D-glycerate; beta-D-Glucose; 3-Phospho-D-glyceroyl phosphate; alpha-D-Glucose; D-Fructose 1,6-bisphosphate; Ethanol; 2-Phospho-D-glycerate; alpha-D-Glucose 6-phosphate; 2,3-Bisphospho-D-glycerate; beta-D-Glucose 6-phosphate; Salicin; 2-(alpha-Hydroxyethyl)thiamine diphosphate; Arbutin; Arbutin 6-phosphate; Salicin 6-phosphate; Enzyme N6-(lipoyl)lysine; Enzyme N6-(dihydrolipoyl)lysine; [Dihydrolipoyllysine-residue acetyltransferase] S-acetyldihydrolipoyllysine

This pathway is Glycolysis / Gluconeogenesis - Yersinia alsatica.
KEGG pathway yas00010
Class: Metabolism > Carbohydrate metabolism

Glycolysis is the process of converting glucose into pyruvate and generating small amounts of ATP (energy) and NADH (reducing power). It is a central pathway that produces important precursor metabolites: six-carbon compounds of glucose-6P and fructose-6P and three-carbon compounds of glycerone-P, glyceraldehyde-3P, glycerate-3P, phosphoenolpyruvate, and pyruvate. Acetyl-CoA, another important precursor metabolite, is produced by oxidative decarboxylation of pyruvate. When the enzyme genes of this pathway are examined in completely sequenced genomes, the reaction steps of three-carbon compounds from glycerone-P to pyruvate form a conserved core module, which is found in almost all organisms and which sometimes contains operon structures in bacterial genomes. Gluconeogenesis is a synthesis pathway of glucose from noncarbohydrate precursors. It is essentially a reversal of glycolysis with minor variations of alternative paths.

Modules complete in this genome:
- Glycolysis, core module involving three-carbon compounds (M00002)
- Gluconeogenesis, oxaloacetate => fructose-6P (M00003)
- Glycolysis (Embden-Meyerhof pathway), glucose => pyruvate (M00001)
- Pyruvate oxidation, pyruvate => acetyl-CoA (M00307)

Related pathways:
- Citrate cycle (TCA cycle); Pentose phosphate pathway; Starch and sucrose metabolism; Pyruvate metabolism; Propanoate metabolism; Carbon fixation by Calvin cycle
